Suberin biosynthesis

Organism: Jatropha curcas
Source: Plant Reactome R-JCU-1119418; GO: suberin biosynthetic process (GO:0010345)

Inferred computationally, by protein orthology, from the curated rice pathway; names of forms and residue numbers follow that pathway's proteins.

Part of: Secondary metabolism

Steps, following the curated links (steps without a link are placed after those that make their inputs):

Reaction 1: Phenylalanine ammonia-lyase
Equation: L-Phe → NH3 + trans-cinnamate
Location: cytosol
Enzyme or catalyst: Homologues of phenylalanine ammonia-lyase (LOC_OS04G43760.1), phenylalanine ammonia-lyase activity (EC 4.3.1.24)
Where:
  L-Phe = L-phenylalanine zwitterion
  trans-cinnamate = trans-cinnamic acid
  Homologues of phenylalanine ammonia-lyase (LOC_OS04G43760.1) = any of JcCA0132271.10, JcCB0118121.20
Followed by: step 2

Reaction 2: Trans-cinnamate 4-monooxygenase
Equation: trans-cinnamate + O2 + NADPH + H+ → H2O + NADP+ + 4-coumarate
Location: cytosol
Enzyme or catalyst: Homologues of cytochrome P450 (LOC_OS05G25640.1), trans-cinnamate 4-monooxygenase activity (EC 1.14.14.91)
Where:
  4-coumarate = trans-4-coumaric acid
  Homologues of cytochrome P450 (LOC_OS05G25640.1) = any of JcCB0463761.10, JcCA0130751.10

Reaction 3: ferulate+coenzyme A+ATP->feruloyl-CoA+AMP+diphosphate
Equation: ATP + CoA-SH + ferulate → AMP + PPi + feruloyl-CoA
Location: cytosol
Enzyme or catalyst: JcCA0154041.10, CoA-ligase activity
Where:
  CoA-SH = coenzyme A(4-)
  ferulate = trans-ferulic acid
  feruloyl-CoA = trans-feruloyl-CoA

Reaction 4: caffeate+coenzyme A+ATP->caffeoyl-CoA+AMP+diphosphate
Equation: ATP + CoA-SH + caffeate → AMP + PPi + caffeoyl-CoA
Location: cytosol
Enzyme or catalyst: JcCA0154041.10, CoA-ligase activity
Where:
  caffeate = cis-caffeic acid

Participating genes (5): JcCA0130751.10, JcCA0132271.10, JcCA0154041.10, JcCB0118121.20, JcCB0463761.10